Organism: Porphyromonas endodontalis ATCC 35406. Proteins placed by automatic annotation (unreviewed entries).

Sub-pathway: CoA from (R)-pantothenate
Step 1 of 5: pantothenate kinase (EC 2.7.1.33). Genes: coaX (POREN0001_0684, C3JCZ7)
  (R)-pantothenate + ATP = (R)-4'-phosphopantothenate + ADP + H(+) [RHEA:16373]
Step 3 of 5: phosphopantothenoylcysteine decarboxylase (EC 4.1.1.36); phosphopantothenate--cysteine ligase (CTP) (EC 6.3.2.5). Genes: coaBC (POREN0001_0332, C3JAU3)
  N-[(R)-4-phosphopantothenoyl]-L-cysteine + H(+) = (R)-4'-phosphopantetheine + CO2 [RHEA:16793]
  (R)-4'-phosphopantothenate + L-cysteine + CTP = N-[(R)-4-phosphopantothenoyl]-L-cysteine + CMP + diphosphate + H(+) [RHEA:19397]
Step 4 of 5: pantetheine-phosphate adenylyltransferase (EC 2.7.7.3). Genes: coaD (POREN0001_1819, C3JBT3)
  (R)-4'-phosphopantetheine + ATP + H(+) = 3'-dephospho-CoA + diphosphate [RHEA:19801]
Step 5 of 5: dephospho-CoA kinase (EC 2.7.1.24). Genes: coaE (POREN0001_0711, C3JD24)
  3'-dephospho-CoA + ATP = ADP + CoA + H(+) [RHEA:18245]

Pathway: coenzyme A biosynthesis (cofactor biosynthesis) in Porphyromonas endodontalis ATCC 35406.
